Pathway: Selenocompound metabolism - Elaeis guineensis (African oil palm)
KEGG pathway egu00450
Organism: Elaeis guineensis (African oil palm) (Eukaryotes > Plants > Monocots > Palm family)
Genes are placed on KEGG's reference pathway by orthology. The organism may not use every step.
Class: Metabolism > Metabolism of other amino acids

Reactions:
* L-Selenocysteine => L-Alanine + Hydrogen selenide. L-Selenocysteine + Reduced acceptor <=> Hydrogen selenide + L-Alanine + Acceptor (R03599, EC 4.4.1.16). Catalysed by cysteine desulfurase / selenocysteine lyase: 105046007.
* Selenate => Adenylyl selenate. ATP + Selenate <=> Diphosphate + Adenylyl selenate (R04929, EC 2.7.7.4). Catalysed by 3'-phosphoadenosine 5'-phosphosulfate synthase: 105042220, 105044163, 105053406.
* L-Selenocystathionine => Selenohomocysteine. L-Selenocystathionine + H2O <=> Selenohomocysteine + Ammonia + Pyruvate (R04941, EC 4.4.1.13). Catalysed by cysteine-S-conjugate beta-lyase: 105036687.
* Selenohomocysteine => L-Selenomethionine. Selenohomocysteine + 5-Methyltetrahydropteroyltri-L-glutamate <=> L-Selenomethionine + Tetrahydropteroyltri-L-glutamate (R09365, EC 2.1.1.14). Catalysed by 5-methyltetrahydropteroyltriglutamate--homocysteine methyltransferase: 105035031, 105035375, 105042372, 105053250, 105054007.
* L-Selenomethionine => Methaneselenol. L-Selenomethionine + H2O <=> Methaneselenol + Ammonia + 2-Oxobutanoate (R04770, EC 4.4.1.11). Catalysed by methionine-gamma-lyase: 105043483.
* L-Selenomethionine <=> Se-Methylselenomethionine. S-Adenosyl-L-methionine + L-Selenomethionine <=> S-Adenosyl-L-homocysteine + Se-Methylselenomethionine (R04772, EC 2.1.1.12). Catalysed by methionine S-methyltransferase: 105051560.
* L-Selenomethionine => Selenomethionyl-tRNA(Met). ATP + L-Selenomethionine + tRNA(Met) <=> AMP + Diphosphate + Selenomethionyl-tRNA(Met) (R04773, EC 6.1.1.10). Catalysed by methionyl-tRNA synthetase: 105032792, 105033934, 105058010.
* Selenite => Hydrogen selenide. Hydrogen selenide + 3 NADP+ + 3 H2O <=> Selenite + 3 NADPH + 5 H+ (R03596, EC 1.8.1.9). Catalysed by thioredoxin reductase (NADPH): 105049482, 105050593, 105052872, 105057591, 140851035.
* Methylselenic acid => Methaneselenol. 2 NADPH + 2 H+ + Methylselenic acid <=> 2 NADP+ + 2 H2O + Methaneselenol (R09372, EC 1.8.1.9). Catalysed by thioredoxin reductase (NADPH): 105049482, 105050593, 105052872, 105057591, 140851035.
